Cell Envelope Biosynthesis in Streptomyces yerevanensis NRRL B 16943
Subsystem of EMBL GEMs Streptomyces yerevanensis NRRL B 16943, a genome-scale metabolic model of Streptomyces yerevanensis NRRL B 16943. It holds 122 reactions and 63 genes.
The model file names no subsystems; reactions are grouped by the subsystem or pathway that their identifiers have in BiGG, VMH, KEGG or MetaCyc, so a group may be only a fragment of its pathway.

1. 3-oxoacyl-[acyl-carrier-protein] reductase (n-C4:0), EC 1.1.1.100
   Acetoacetyl-ACP + H+ + NADPH <=> (3R)-3-Hydroxyacyl-[acyl-carrier protein] + NADP+  (cytosol)
   Genes: WP_033318302.1 or WP_033321463.1 or WP_033321524.1 or WP_033327043.1

2. 3-hydroxyacyl-[acyl-carrier-protein] dehydratase (n-C4:0), EC 4.2.1.58
   (3R)-3-Hydroxyacyl-[acyl-carrier protein] => But-2-enoyl-[acyl-carrier protein] + H2O  (cytosol)

3. Enoyl-[acyl-carrier-protein] reductase (NADH) (n-C4:0), EC 2.3.1.-
   But-2-enoyl-[acyl-carrier protein] + H+ + NADH => Butyryl-ACP (n-C4:0ACP) + NAD+  (cytosol)
   Genes: WP_033318020.1

4. 3-oxoacyl-[acyl-carrier-protein] synthase (n-C6:0), EC 2.3.1.86
   Butyryl-ACP (n-C4:0ACP) + H+ + Malonyl-[acyl-carrier protein] => 3-Oxohexanoyl-[acyl-carrier protein] + Acyl carrier protein + CO2  (cytosol)
   Genes: WP_033320684.1 or WP_033324412.1 or WP_033327917.1 or WP_033328119.1

5. 3-oxoacyl-[acyl-carrier-protein] reductase (n-C6:0), EC 2.3.1.86
   3-Oxohexanoyl-[acyl-carrier protein] + H+ + NADPH <=> (R)-3-Hydroxyhexanoyl-[acyl-carrier protein] + NADP+  (cytosol)
   Genes: WP_033318302.1 or WP_033321463.1 or WP_033321524.1 or WP_033327043.1

6. 3-hydroxyacyl-[acyl-carrier-protein] dehydratase (n-C6:0), EC 4.2.1.59
   (R)-3-Hydroxyhexanoyl-[acyl-carrier protein] => H2O + Trans-Hex-2-enoyl-[acyl-carrier protein]  (cytosol)

7. Enoyl-[acyl-carrier-protein] reductase (NADH) (n-C6:0), EC 2.3.1.-
   H+ + NADH + Trans-Hex-2-enoyl-[acyl-carrier protein] => Hexanoyl-ACP (n-C6:0ACP) + NAD+  (cytosol)
   Genes: WP_033318020.1

8. 3-oxoacyl-[acyl-carrier-protein] synthase (n-C8:0), EC 2.3.1.86
   H+ + Hexanoyl-ACP (n-C6:0ACP) + Malonyl-[acyl-carrier protein] => 3-Oxooctanoyl-[acyl-carrier protein] + Acyl carrier protein + CO2  (cytosol)
   Genes: WP_033320684.1 or WP_033324412.1 or WP_033327917.1 or WP_033328119.1

9. 3-oxoacyl-[acyl-carrier-protein] reductase (n-C8:0), EC 2.3.1.86
   3-Oxooctanoyl-[acyl-carrier protein] + H+ + NADPH <=> (R)-3-Hydroxyoctanoyl-[acyl-carrier protein] + NADP+  (cytosol)
   Genes: WP_033318302.1 or WP_033321463.1 or WP_033321524.1 or WP_033327043.1

10. 3-hydroxyacyl-[acyl-carrier-protein] dehydratase (n-C8:0), EC 4.2.1.59
   (R)-3-Hydroxyoctanoyl-[acyl-carrier protein] => H2O + Trans-Oct-2-enoyl-[acyl-carrier protein]  (cytosol)

11. Enoyl-[acyl-carrier-protein] reductase (NADH) (n-C8:0), EC 2.3.1.-
   H+ + NADH + Trans-Oct-2-enoyl-[acyl-carrier protein] => NAD+ + Octanoyl-ACP (n-C8:0ACP)  (cytosol)
   Genes: WP_033318020.1

12. 3-oxoacyl-[acyl-carrier-protein] synthase (n-C10:0), EC 2.3.1.86
   H+ + Malonyl-[acyl-carrier protein] + Octanoyl-ACP (n-C8:0ACP) => 3-Oxodecanoyl-[acyl-carrier protein] + Acyl carrier protein + CO2  (cytosol)
   Genes: WP_033320684.1 or WP_033324412.1 or WP_033327917.1 or WP_033328119.1

13. 3-oxoacyl-[acyl-carrier-protein] reductase (n-C10:0), EC 2.3.1.86
   3-Oxodecanoyl-[acyl-carrier protein] + H+ + NADPH <=> (R)-3-Hydroxydecanoyl-[acyl-carrier protein] + NADP+  (cytosol)
   Genes: WP_033318302.1 or WP_033321463.1 or WP_033321524.1 or WP_033327043.1

14. 3-hydroxyacyl-[acyl-carrier-protein] dehydratase (n-C10:0), EC 4.2.1.59
   (R)-3-Hydroxydecanoyl-[acyl-carrier protein] => H2O + Trans-Dec-2-enoyl-[acyl-carrier protein]  (cytosol)

15. Enoyl-[acyl-carrier-protein] reductase (NADH) (n-C10:0), EC 2.3.1.-
   H+ + NADH + Trans-Dec-2-enoyl-[acyl-carrier protein] => Decanoyl-ACP (n-C10:0ACP) + NAD+  (cytosol)
   Genes: WP_033318020.1

16. 3-oxoacyl-[acyl-carrier-protein] synthase (n-C12:0), EC 2.3.1.86
   Decanoyl-ACP (n-C10:0ACP) + H+ + Malonyl-[acyl-carrier protein] => 3-Oxododecanoyl-[acyl-carrier protein] + Acyl carrier protein + CO2  (cytosol)
   Genes: WP_033320684.1 or WP_033324412.1 or WP_033327917.1 or WP_033328119.1

17. 3-oxoacyl-[acyl-carrier-protein] reductase (n-C12:0), EC 2.3.1.86
   3-Oxododecanoyl-[acyl-carrier protein] + H+ + NADPH <=> (R)-3-Hydroxydodecanoyl-[acyl-carrier protein] + NADP+  (cytosol)
   Genes: WP_033318302.1 or WP_033321463.1 or WP_033321524.1 or WP_033327043.1

18. 3-hydroxyacyl-[acyl-carrier-protein] dehydratase (n-C12:0), EC 4.2.1.59
   (R)-3-Hydroxydodecanoyl-[acyl-carrier protein] => H2O + Trans-Dodec-2-enoyl-[acyl-carrier protein]  (cytosol)

19. Enoyl-[acyl-carrier-protein] reductase (NADH) (n-C12:0), EC 2.3.1.-
   H+ + NADH + Trans-Dodec-2-enoyl-[acyl-carrier protein] => Dodecanoyl-ACP (n-C12:0ACP) + NAD+  (cytosol)
   Genes: WP_033318020.1

20. 3-oxoacyl-[acyl-carrier-protein] synthase (n-C14:0), EC 2.3.1.86
   Dodecanoyl-ACP (n-C12:0ACP) + H+ + Malonyl-[acyl-carrier protein] => 3-Oxotetradecanoyl-[acyl-carrier protein] + Acyl carrier protein + CO2  (cytosol)
   Genes: WP_033320684.1 or WP_033324412.1 or WP_033327917.1 or WP_033328119.1

21. 3-oxoacyl-[acyl-carrier-protein] reductase (n-C14:0), EC 2.3.1.86
   3-Oxotetradecanoyl-[acyl-carrier protein] + H+ + NADPH <=> (R)-3-Hydroxytetradecanoyl-[acyl-carrier protein] + NADP+  (cytosol)
   Genes: WP_033318302.1 or WP_033321463.1 or WP_033321524.1 or WP_033327043.1

22. 3-hydroxyacyl-[acyl-carrier-protein] dehydratase (n-C14:0), EC 4.2.1.59
   (R)-3-Hydroxytetradecanoyl-[acyl-carrier protein] => H2O + Trans-Tetradec-2-enoyl-[acyl-carrier protein]  (cytosol)

23. Enoyl-[acyl-carrier-protein] reductase (NADH) (n-C14:0), EC 2.3.1.-
   H+ + NADH + Trans-Tetradec-2-enoyl-[acyl-carrier protein] => Myristoyl-ACP (n-C14:0ACP) + NAD+  (cytosol)
   Genes: WP_033318020.1

24. 3-oxoacyl-[acyl-carrier-protein] synthase (n-C16:0), EC 2.3.1.86
   H+ + Malonyl-[acyl-carrier protein] + Myristoyl-ACP (n-C14:0ACP) => 3-Oxohexadecanoyl-[acyl-carrier protein] + Acyl carrier protein + CO2  (cytosol)
   Genes: WP_033320684.1 or WP_033324412.1 or WP_033327917.1 or WP_033328119.1

25. 3-oxoacyl-[acyl-carrier-protein] reductase (n-C16:0), EC 2.3.1.86
   3-Oxohexadecanoyl-[acyl-carrier protein] + H+ + NADPH <=> R-3-hydroxypalmitoyl-[acyl-carrier protein] + NADP+  (cytosol)
   Genes: WP_033318302.1 or WP_033321463.1 or WP_033321524.1 or WP_033327043.1

26. 3-hydroxyacyl-[acyl-carrier-protein] dehydratase (n-C16:0), EC 4.2.1.59
   R-3-hydroxypalmitoyl-[acyl-carrier protein] => H2O + Trans-Hexadec-2-enoyl-[acyl-carrier protein]  (cytosol)

27. Enoyl-[acyl-carrier-protein] reductase (NADH) (n-C16:0), EC 1.3.1.9
   H+ + NADH + Trans-Hexadec-2-enoyl-[acyl-carrier protein] => NAD+ + Palmitoyl-ACP (n-C16:0ACP)  (cytosol)
   Genes: WP_033318020.1

28. 3-oxoacyl-[acyl-carrier-protein] synthase (n-C18:0), EC 2.3.1.41
   H+ + Malonyl-[acyl-carrier protein] + Palmitoyl-ACP (n-C16:0ACP) => 3-Oxooctadecanoyl-[acyl-carrier protein] + Acyl carrier protein + CO2  (cytosol)
   Genes: WP_033320684.1 or WP_033324412.1 or WP_033327917.1 or WP_033328119.1

29. 3-oxoacyl-[acyl-carrier-protein] reductase (n-C18:0), EC 1.1.1.100
   3-Oxooctadecanoyl-[acyl-carrier protein] + H+ + NADPH <=> (R)-3-Hydroxyoctadecanoyl-[acyl-carrier protein] + NADP+  (cytosol)
   Genes: WP_033318302.1 or WP_033321463.1 or WP_033321524.1 or WP_033327043.1

30. 3-hydroxyacyl-[acyl-carrier-protein] dehydratase (n-C18:0), EC 4.2.1.61
   (R)-3-Hydroxyoctadecanoyl-[acyl-carrier protein] => H2O + Trans-octadec-2-enoyl-[acyl-carrier protein]  (cytosol)

31. Enoyl-[acyl-carrier-protein] reductase (NADH) (n-C18:0), EC 1.3.1.9
   H+ + NADH + Trans-octadec-2-enoyl-[acyl-carrier protein] => NAD+ + Octadecanoyl-ACP (n-C18:0ACP)  (cytosol)
   Genes: WP_033318020.1

32. Acyl-[acyl-carrier-protein] synthetase (n-C14:0), EC 6.2.1.20
   Acyl carrier protein + ATP + Tetradecanoate (n-C14:0) => AMP + Myristoyl-ACP (n-C14:0ACP) + Diphosphate  (cytosol)
   Genes: WP_033320439.1 or WP_033320718.1

33. Acyl-[acyl-carrier-protein] synthetase  (n-C14:1), EC 6.2.1.20
   Acyl carrier protein + ATP + Tetradecenoate (n-C14:1) => AMP + Diphosphate + Cis-tetradec-7-enoyl-[acyl-carrier protein] (n-C14:1)  (cytosol)
   Genes: WP_033320439.1 or WP_033320718.1

34. 3-oxoacyl-[acyl-carrier-protein] synthase (n-C16:1), EC 2.3.1.41
   H+ + Malonyl-[acyl-carrier protein] + Cis-tetradec-7-enoyl-[acyl-carrier protein] (n-C14:1) => 3-oxo-cis-palm-9-eoyl-[acyl-carrier protein] + Acyl carrier protein + CO2  (cytosol)
   Genes: WP_033320684.1 or WP_033324412.1 or WP_033327917.1 or WP_033328119.1

35. 3-oxoacyl-[acyl-carrier-protein] reductase (n-C16:1), EC 1.1.1.100
   3-oxo-cis-palm-9-eoyl-[acyl-carrier protein] + H+ + NADPH => (R)-3-hydroxy-cis-palm-9-eoyl-[acyl-carrier protein] + NADP+  (cytosol)
   Genes: WP_033318302.1 or WP_033321463.1 or WP_033321524.1 or WP_033327043.1

36. 3-hydroxyacyl-[acyl-carrier-protein] dehydratase (n-C16:1), EC 4.2.1.61
   (R)-3-hydroxy-cis-palm-9-eoyl-[acyl-carrier protein] => H2O + Trans-3-cis-9-palmitoleoyl-[acyl-carrier protein]  (cytosol)

37. Enoyl-[acyl-carrier-protein] reductase (NADH) (n-C16:1), EC 1.3.1.9
   H+ + NADH + Trans-3-cis-9-palmitoleoyl-[acyl-carrier protein] => Cis-hexadec-9-enoyl-[acyl-carrier protein] (n-C16:1) + NAD+  (cytosol)
   Genes: WP_033318020.1

38. 3-oxoacyl-[acyl-carrier-protein] synthase (n-C18:1), EC 2.3.1.179
   H+ + Cis-hexadec-9-enoyl-[acyl-carrier protein] (n-C16:1) + Malonyl-[acyl-carrier protein] => 3-oxo-cis-vacc-11-enoyl-[acyl-carrier protein] + Acyl carrier protein + CO2  (cytosol)
   Genes: WP_033320684.1 or WP_033324412.1 or WP_033327917.1 or WP_033328119.1

39. 3-oxoacyl-[acyl-carrier-protein] reductase (n-C18:1), EC 1.1.1.100
   3-oxo-cis-vacc-11-enoyl-[acyl-carrier protein] + H+ + NADPH => (R)-3-hydroxy-cis-vacc-11-enoyl-[acyl-carrier protein] + NADP+  (cytosol)
   Genes: WP_033318302.1 or WP_033321463.1 or WP_033321524.1 or WP_033327043.1

40. 3-hydroxyacyl-[acyl-carrier-protein] dehydratase (n-C18:1), EC 4.2.1.61
   (R)-3-hydroxy-cis-vacc-11-enoyl-[acyl-carrier protein] => H2O + Trans-3-cis-11-vacceoyl-[acyl-carrier protein]  (cytosol)

41. Enoyl-[acyl-carrier-protein] reductase (NADH) (n-C18:1), EC 1.3.1.9
   H+ + NADH + Trans-3-cis-11-vacceoyl-[acyl-carrier protein] => NAD+ + Cis-octadec-11-enoyl-[acyl-carrier protein] (n-C18:1)  (cytosol)
   Genes: WP_033318020.1

42. Acyl-[acyl-carrier-protein] synthetase  (n-C16:0), EC 6.2.1.20
   Acyl carrier protein + ATP + Hexadecanoate (n-C16:0) => AMP + Palmitoyl-ACP (n-C16:0ACP) + Diphosphate  (cytosol)
   Genes: WP_033320439.1 or WP_033320718.1

43. Acyl-[acyl-carrier-protein] synthetase  (n-C16:1)
   Acyl carrier protein + ATP + Hexadecenoate (n-C16:1) => AMP + Cis-hexadec-9-enoyl-[acyl-carrier protein] (n-C16:1) + Diphosphate  (cytosol)
   Genes: WP_033320439.1 or WP_033320718.1

44. Acyl-[acyl-carrier-protein] synthetase  (n-C18:1)
   Acyl carrier protein + ATP + Octadecenoate (n-C18:1) => AMP + Cis-octadec-11-enoyl-[acyl-carrier protein] (n-C18:1) + Diphosphate  (cytosol)
   Genes: WP_033320439.1 or WP_033320718.1

45. Acyl-[acyl-carrier-protein] synthetase  (n-C18:0), EC 6.2.1.20
   Acyl carrier protein + ATP + Octadecanoate (n-C18:0) => AMP + Octadecanoyl-ACP (n-C18:0ACP) + Diphosphate  (cytosol)
   Genes: WP_033320439.1 or WP_033320718.1

46. Acyl-[acyl-carrier-protein] synthetase  (n-C12:0), EC 6.2.1.
   Acyl carrier protein + ATP + Dodecanoate (n-C12:0) => AMP + Dodecanoyl-ACP (n-C12:0ACP) + Diphosphate  (cytosol)
   Genes: WP_033320439.1 or WP_033320718.1

47. Acyl-[acyl-carrier-protein] synthetase  (n-C10:0), EC 6.2.1.20
   Acyl carrier protein + ATP + Decanoate (n-C10:0) => AMP + Decanoyl-ACP (n-C10:0ACP) + Diphosphate  (cytosol)
   Genes: WP_033320439.1 or WP_033320718.1

48. Acyl-[acyl-carrier-protein] synthetase  (n-C8:0), EC 6.2.1.
   Acyl carrier protein + ATP + Octanoate (n-C8:0) => AMP + Octanoyl-ACP (n-C8:0ACP) + Diphosphate  (cytosol)
   Genes: WP_033320439.1 or WP_033320718.1

49. Trans-2-decenoyl-ACP isomerase
   Trans-Dec-2-enoyl-[acyl-carrier protein] <=> Cis-dec-3-enoyl-[acyl-carrier protein] (n-C10:1)  (cytosol)

50. 3-oxoacyl-[acyl-carrier-protein] synthase (n-C12:1), EC 2.3.1.41
   Cis-dec-3-enoyl-[acyl-carrier protein] (n-C10:1) + H+ + Malonyl-[acyl-carrier protein] => 3-oxo-cis-dodec-5-enoyl-[acyl-carrier protein] + Acyl carrier protein + CO2  (cytosol)
   Genes: WP_033320684.1 or WP_033324412.1 or WP_033327917.1 or WP_033328119.1

51. 3-oxoacyl-[acyl-carrier-protein] reductase (n-C12:1), EC 1.1.1.100
   3-oxo-cis-dodec-5-enoyl-[acyl-carrier protein] + H+ + NADPH => (R)-3-hydroxy-cis-dodec-5-enoyl-[acyl-carrier protein] + NADP+  (cytosol)
   Genes: WP_033318302.1 or WP_033321463.1 or WP_033321524.1 or WP_033327043.1

52. 3-hydroxyacyl-[acyl-carrier-protein] dehydratase (n-C12:1), EC 4.2.1.61
   (R)-3-hydroxy-cis-dodec-5-enoyl-[acyl-carrier protein] => H2O + Trans-3-cis-5-dodecenoyl-[acyl-carrier protein]  (cytosol)

53. Enoyl-[acyl-carrier-protein] reductase (NADH) (n-C12:1), EC 1.3.1.9
   H+ + NADH + Trans-3-cis-5-dodecenoyl-[acyl-carrier protein] => Cis-dodec-5-enoyl-[acyl-carrier protein] (n-C12:1) + NAD+  (cytosol)
   Genes: WP_033318020.1

54. 3-oxoacyl-[acyl-carrier-protein] synthase (n-C14:1), EC 2.3.1.41
   Cis-dodec-5-enoyl-[acyl-carrier protein] (n-C12:1) + H+ + Malonyl-[acyl-carrier protein] => 3-oxo-cis-myristol-7-eoyl-[acyl-carrier protein] + Acyl carrier protein + CO2  (cytosol)
   Genes: WP_033320684.1 or WP_033324412.1 or WP_033327917.1 or WP_033328119.1

55. 3-oxoacyl-[acyl-carrier-protein] reductase (n-C14:1), EC 1.1.1.100
   3-oxo-cis-myristol-7-eoyl-[acyl-carrier protein] + H+ + NADPH => (R)-3-hydroxy-cis-myristol-7-eoyl-[acyl-carrier protein] + NADP+  (cytosol)
   Genes: WP_033318302.1 or WP_033321463.1 or WP_033321524.1 or WP_033327043.1

56. 3-hydroxyacyl-[acyl-carrier-protein] dehydratase (n-C14:1), EC 4.2.1.61
   (R)-3-hydroxy-cis-myristol-7-eoyl-[acyl-carrier protein] => H2O + Trans-3-cis-7-myristoleoyl-[acyl-carrier protein]  (cytosol)

57. Enoyl-[acyl-carrier-protein] reductase (NADH) (n-C14:1), EC 1.3.1.9
   H+ + NADH + Trans-3-cis-7-myristoleoyl-[acyl-carrier protein] => NAD+ + Cis-tetradec-7-enoyl-[acyl-carrier protein] (n-C14:1)  (cytosol)
   Genes: WP_033318020.1

58. D-alanine-D-alanine ligase (reversible), EC 6.3.2.4
   2 D-Alanine + ATP <=> ADP + D-Alanyl-D-alanine + H+ + Phosphate  (cytosol)
   Genes: WP_033321084.1

59. UDP-N-acetylmuramoyl-L-alanyl-D-glutamyl-meso-2,6-diaminopimeloyl-D-alanyl-D-alanine synthetase, EC 6.3.2.10
   D-Alanyl-D-alanine + ATP + UDP-N-acetylmuramoyl-L-alanyl-D-gamma-glutamyl-meso-2,6-diaminopimelate => ADP + H+ + Phosphate + UDP-N-acetylmuramoyl-L-alanyl-D-glutamyl-meso-2,6-diaminopimeloyl-D-alanyl-D-alanine  (cytosol)
   Genes: WP_033318077.1

60. Phospho-N-acetylmuramoyl-pentapeptide-transferase (meso-2,6-diaminopimelate), EC 2.7.8.13
   Undecaprenyl phosphate + UDP-N-acetylmuramoyl-L-alanyl-D-glutamyl-meso-2,6-diaminopimeloyl-D-alanyl-D-alanine => Undecaprenyl-diphospho-N-acetylmuramoyl-L-alanyl-D-glutamyl-meso-2,6-diaminopimeloyl-D-alanyl-D-alanine + UMP  (cytosol)
   Genes: WP_033318150.1

61. UDP-N-acetylglucosamine-N-acetylmuramyl-(pentapeptide)pyrophosphoryl-undecaprenol N-acetylglucosamine transferase, EC 2.4.1.227
   UDP-N-acetyl-D-glucosamine + Undecaprenyl-diphospho-N-acetylmuramoyl-L-alanyl-D-glutamyl-meso-2,6-diaminopimeloyl-D-alanyl-D-alanine => H+ + Undecaprenyl-diphospho-N-acetylmuramoyl-(N-acetylglucosamine)-L-ala-D-glu-meso-2,6-diaminopimeloyl-D-ala-D-ala + UDP  (cytosol)
   Genes: WP_033318075.1

62. PBP substrate translocator
   Undecaprenyl-diphospho-N-acetylmuramoyl-(N-acetylglucosamine)-L-ala-D-glu-meso-2,6-diaminopimeloyl-D-ala-D-ala [cytosol] <=> Undecaprenyl-diphospho-N-acetylmuramoyl-(N-acetylglucosamine)-L-ala-D-glu-meso-2,6-diaminopimeloyl-D-ala-D-ala [extracellular space]
   Genes: WP_033327115.1

63. Murein polymerizing transglycosylase 2 (three linked units)
   Two linked disacharide pentapeptide murein units (uncrosslinked, middle of chain) + Undecaprenyl-diphospho-N-acetylmuramoyl-(N-acetylglucosamine)-L-ala-D-glu-meso-2,6-diaminopimeloyl-D-ala-D-ala => H+ + Three linked disacharide pentapeptide murein units (uncrosslinked, middle of chain) + Undecaprenyl diphosphate  (extracellular space)
   Genes: WP_033321759.1

64. Murein crosslinking transpeptidase 1A:(A2pm->D-ala) (periplasm)
   Three linked disacharide pentapeptide murein units (uncrosslinked, middle of chain) => 2 D-Alanine + Three disacharide linked murein units (pentapeptide crosslinked tetrapeptide (A2pm->D-ala) tetrapeptide corsslinked tetrapeptide (A2pm->D-ala)) (middle of chain)  (extracellular space)
   Genes: WP_033321759.1

65. Murein D,D-carboxypeptidase (murein5px4px4p) (periplasm), EC 3.4.16.4
   H2O + Three disacharide linked murein units (pentapeptide crosslinked tetrapeptide (A2pm->D-ala) tetrapeptide corsslinked tetrapeptide (A2pm->D-ala)) (middle of chain) => D-Alanine + Three disacharide linked murein units (tetrapeptide crosslinked tetrapeptide (A2pm->D-ala) & tetrapeptide corsslinked tetrapeptide (A2pm->D-ala)) (middle of chain)  (extracellular space)
   Genes: WP_033320388.1

66. Murein polymerizing transglycosylase
   2 Undecaprenyl-diphospho-N-acetylmuramoyl-(N-acetylglucosamine)-L-ala-D-glu-meso-2,6-diaminopimeloyl-D-ala-D-ala => 2 H+ + Two linked disacharide pentapeptide murein units (uncrosslinked, middle of chain) + 2 Undecaprenyl diphosphate  (extracellular space)
   Genes: WP_033321759.1

67. Murein crosslinking transpeptidase 1A:(A2pm->D-ala) (periplasm)
   Two linked disacharide pentapeptide murein units (uncrosslinked, middle of chain) => D-Alanine + Two disacharide linked murein units, pentapeptide crosslinked tetrapeptide (A2pm->D-ala) (middle of chain)  (extracellular space)
   Genes: WP_033321759.1

68. Murein D,D-carboxypeptidase (murein5px4p) (periplasm), EC 3.4.16.4
   H2O + Two disacharide linked murein units, pentapeptide crosslinked tetrapeptide (A2pm->D-ala) (middle of chain) => D-Alanine + Two disacharide linked murein units, tetrapeptide corsslinked tetrapeptide (A2pm->D-ala) (middle of chain)  (extracellular space)
   Genes: WP_033320388.1

69. Murein crosslinking transpeptidase 1B:(A2pm->A2pm) (periplasm)
   Two linked disacharide pentapeptide murein units (uncrosslinked, middle of chain) => D-Alanyl-D-alanine + Two disacharide linked murein units, pentapeptide corsslinked tripeptide (A2pm->A2pm) (middle of chain)  (extracellular space)
   Genes: WP_033321759.1

70. Murein D,D-carboxypeptidase (murein5p5p) (periplasm), EC 3.4.16.4
   H2O + Two linked disacharide pentapeptide murein units (uncrosslinked, middle of chain) => D-Alanine + Two linked disacharide pentapeptide and tetrapeptide murein units (uncrosslinked, middle of chain)  (extracellular space)
   Genes: WP_033320388.1

71. Murein D,D-carboxypeptidase (murein5p4p) (periplasm), EC 3.4.16.4
   H2O + Two linked disacharide pentapeptide and tetrapeptide murein units (uncrosslinked, middle of chain) => D-Alanine + Two linked disacharide tetrapeptide murein units (uncrosslinked, middle of chain)  (extracellular space)
   Genes: WP_033320388.1

72. Ethanolamine ammonia-lyase, EC 4.3.1.7
   Ethanolamine => Acetaldehyde + Ammonium  (cytosol)
   Genes: WP_033322177.1 and WP_078491944.1

73. Fatty-acid-CoA ligase (decanoate transport via vectoral Co-A coupling)
   ATP [cytosol] + CoA [cytosol] + Decanoate (n-C10:0) [periplasm] + H+ [periplasm] => AMP [cytosol] + Decanoyl-CoA (n-C10:0CoA) [cytosol] + H+ [cytosol] + Diphosphate [cytosol]
   Genes: WP_033319717.1 or WP_033320742.1 or WP_033321208.1 or WP_033321527.1 or WP_033321576.1 or WP_033321580.1 or WP_033321911.1 or WP_033324654.1 or WP_033327398.1 or WP_078491920.1

74. Fatty-acid-CoA thioesterase (decanoate), EC 3.1.2.2
   Decanoyl-CoA (n-C10:0CoA) + H2O => CoA + Decanoate (n-C10:0) + H+  (cytosol)
   Genes: WP_033322841.1

75. Fatty-acid-CoA ligase (dodecanoate transport via vectoral Co-A coupling)
   ATP [cytosol] + CoA [cytosol] + Dodecanoate (n-C12:0) [periplasm] + H+ [periplasm] => AMP [cytosol] + Dodecanoyl-CoA (n-C12:0CoA) [cytosol] + H+ [cytosol] + Diphosphate [cytosol]
   Genes: WP_033319717.1 or WP_033320742.1 or WP_033321208.1 or WP_033321527.1 or WP_033321576.1 or WP_033321580.1 or WP_033321911.1 or WP_033324654.1 or WP_033327398.1 or WP_078491920.1

76. Fatty-acid-CoA thioesterase (dodecanoate), EC 3.1.2.2
   Dodecanoyl-CoA (n-C12:0CoA) + H2O => CoA + Dodecanoate (n-C12:0) + H+  (cytosol)
   Genes: WP_033322841.1

77. Fatty-acid-CoA ligase (tetradecanoate transport via vectoral Co-A coupling)
   ATP [cytosol] + CoA [cytosol] + H+ [periplasm] + Tetradecanoate (n-C14:0) [periplasm] => AMP [cytosol] + H+ [cytosol] + Diphosphate [cytosol] + Tetradecanoyl-CoA (n-C14:0CoA) [cytosol]
   Genes: WP_033319717.1 or WP_033320742.1 or WP_033321208.1 or WP_033321527.1 or WP_033321576.1 or WP_033321580.1 or WP_033321911.1 or WP_033324654.1 or WP_033327398.1 or WP_078491920.1

78. Fatty-acid-CoA thioesterase (tetradecanoate), EC 3.1.2.2
   H2O + Tetradecanoyl-CoA (n-C14:0CoA) => CoA + H+ + Tetradecanoate (n-C14:0)  (cytosol)
   Genes: WP_033322841.1

79. Fatty-acid-CoA ligase (tetradecenoate transport via vectoral Co-A coupling)
   ATP [cytosol] + CoA [cytosol] + H+ [periplasm] + Tetradecenoate (n-C14:1) [periplasm] => AMP [cytosol] + H+ [cytosol] + Diphosphate [cytosol] + Tetradecenoyl-CoA (n-C14:1CoA) [cytosol]
   Genes: WP_033319717.1 or WP_033321208.1 or WP_033321527.1 or WP_033321576.1 or WP_033321580.1 or WP_033324654.1 or WP_033327398.1 or WP_078491920.1

80. Fatty-acid-CoA thioesterase (tetradecenoate)
   H2O + Tetradecenoyl-CoA (n-C14:1CoA) => CoA + H+ + Tetradecenoate (n-C14:1)  (cytosol)
   Genes: WP_033322841.1

81. Fatty-acid-CoA ligase (hexadecanoate transport via vectoral Co-A coupling)
   ATP [cytosol] + CoA [cytosol] + H+ [periplasm] + Hexadecanoate (n-C16:0) [periplasm] => AMP [cytosol] + H+ [cytosol] + Palmitoyl-CoA (n-C16:0CoA) [cytosol] + Diphosphate [cytosol]
   Genes: WP_033319717.1 or WP_033320742.1 or WP_033321208.1 or WP_033321527.1 or WP_033321576.1 or WP_033321580.1 or WP_033321911.1 or WP_033324654.1 or WP_033327398.1 or WP_078491920.1

82. Fatty-acid-CoA thioesterase (hexadecanoate), EC 3.1.2.22
   H2O + Palmitoyl-CoA (n-C16:0CoA) => CoA + H+ + Hexadecanoate (n-C16:0)  (cytosol)
   Genes: WP_033322841.1

83. Fatty-acid-CoA ligase (hexadecenoate transport via vectoral Co-A coupling)
   ATP [cytosol] + CoA [cytosol] + H+ [periplasm] + Hexadecenoate (n-C16:1) [periplasm] => AMP [cytosol] + H+ [cytosol] + Hexadecenoyl-CoA (n-C16:1CoA) [cytosol] + Diphosphate [cytosol]
   Genes: WP_033319717.1 or WP_033321208.1 or WP_033321527.1 or WP_033321576.1 or WP_033321580.1 or WP_033324654.1 or WP_033327398.1 or WP_078491920.1

84. Fatty-acid-CoA thioesterase (hexadecenoate)
   H2O + Hexadecenoyl-CoA (n-C16:1CoA) => CoA + H+ + Hexadecenoate (n-C16:1)  (cytosol)
   Genes: WP_033322841.1

85. Fatty-acid-CoA ligase (octadecanoate transport via vectoral Co-A coupling)
   ATP [cytosol] + CoA [cytosol] + H+ [periplasm] + Octadecanoate (n-C18:0) [periplasm] => AMP [cytosol] + H+ [cytosol] + Diphosphate [cytosol] + Stearoyl-CoA (n-C18:0CoA) [cytosol]
   Genes: WP_033319717.1 or WP_033321208.1 or WP_033321527.1 or WP_033321576.1 or WP_033321580.1 or WP_033324654.1 or WP_033327398.1 or WP_078491920.1

86. Fatty-acid-CoA thioesterase (octadecanoate), EC 3.1.2.2
   H2O + Stearoyl-CoA (n-C18:0CoA) => CoA + H+ + Octadecanoate (n-C18:0)  (cytosol)
   Genes: WP_033322841.1

87. Fatty-acid-CoA ligase (octadecenoate transport via vectoral Co-A coupling)
   ATP [cytosol] + CoA [cytosol] + H+ [periplasm] + Octadecenoate (n-C18:1) [periplasm] => AMP [cytosol] + H+ [cytosol] + Octadecenoyl-CoA (n-C18:1CoA) [cytosol] + Diphosphate [cytosol]
   Genes: WP_033319717.1 or WP_033321208.1 or WP_033321527.1 or WP_033321576.1 or WP_033321580.1 or WP_033324654.1 or WP_033327398.1 or WP_078491920.1

88. Fatty-acid-CoA thioesterase (octadecenoate)
   H2O + Octadecenoyl-CoA (n-C18:1CoA) => CoA + H+ + Octadecenoate (n-C18:1)  (cytosol)
   Genes: WP_033322841.1

89. Fatty-acid-CoA ligase (hexanoate transport via vectoral Co-A coupling)
   ATP [cytosol] + CoA [cytosol] + H+ [periplasm] + Hexanoate (n-C6:0) [periplasm] => AMP [cytosol] + H+ [cytosol] + Hexanoyl-CoA (n-C6:0CoA) [cytosol] + Diphosphate [cytosol]
   Genes: WP_033319717.1 or WP_033320742.1 or WP_033321208.1 or WP_033321527.1 or WP_033321576.1 or WP_033321580.1 or WP_033321911.1 or WP_033324654.1 or WP_033327398.1 or WP_078491920.1

90. Fatty-acid-CoA thioesterase (hexanoate)
   H2O + Hexanoyl-CoA (n-C6:0CoA) => CoA + H+ + Hexanoate (n-C6:0)  (cytosol)
   Genes: WP_033322841.1

91. Fatty-acid-CoA ligase (octanoate transport via vectoral Co-A coupling)
   ATP [cytosol] + CoA [cytosol] + H+ [periplasm] + Octanoate (n-C8:0) [periplasm] => AMP [cytosol] + H+ [cytosol] + Octanoyl-CoA (n-C8:0CoA) [cytosol] + Diphosphate [cytosol]
   Genes: WP_033319717.1 or WP_033320742.1 or WP_033321208.1 or WP_033321527.1 or WP_033321576.1 or WP_033321580.1 or WP_033321911.1 or WP_033324654.1 or WP_033327398.1 or WP_078491920.1

92. Fatty-acid-CoA thioesterase (octanoate)
   H2O + Octanoyl-CoA (n-C8:0CoA) => CoA + H+ + Octanoate (n-C8:0)  (cytosol)
   Genes: WP_033322841.1

93. Glucosamine-1-phosphate N-acetyltransferase, EC 2.3.1.157
   Acetyl-CoA + D-Glucosamine 1-phosphate => N-Acetyl-D-glucosamine 1-phosphate + CoA + H+  (cytosol)
   Genes: WP_078492001.1

94. UDP-N-acetylglucosamine diphosphorylase, EC 2.7.7.23
   N-Acetyl-D-glucosamine 1-phosphate + H+ + UTP => Diphosphate + UDP-N-acetyl-D-glucosamine  (cytosol)
   Genes: WP_078492001.1

95. UDP-N-acetylglucosamine 1-carboxyvinyltransferase, EC 2.5.1.7
   Phosphoenolpyruvate + UDP-N-acetyl-D-glucosamine => Phosphate + UDP-N-acetyl-3-O-(1-carboxyvinyl)-D-glucosamine  (cytosol)
   Genes: WP_033325928.1 or WP_033326243.1

96. UDP-N-acetylenolpyruvoylglucosamine reductase, EC 1.3.1.98
   H+ + NADPH + UDP-N-acetyl-3-O-(1-carboxyvinyl)-D-glucosamine => NADP+ + UDP-N-acetylmuramate  (cytosol)
   Genes: WP_033319705.1

97. UDP-N-acetylmuramoyl-L-alanine synthetase, EC 6.3.2.8
   L-Alanine + ATP + UDP-N-acetylmuramate => ADP + H+ + Phosphate + UDP-N-acetylmuramoyl-L-alanine  (cytosol)
   Genes: WP_033328454.1

98. UDP-N-acetylmuramoyl-L-alanyl-D-glutamate synthetase, EC 6.3.2.9
   ATP + D-Glutamate + UDP-N-acetylmuramoyl-L-alanine => ADP + H+ + Phosphate + UDP-N-acetylmuramoyl-L-alanyl-D-glutamate  (cytosol)
   Genes: WP_051744315.1

99. UDP-N-acetylmuramoyl-L-alanyl-D-glutamyl-meso-2,6-diaminopimelate synthetase, EC 6.3.2.13
   Meso-2,6-Diaminoheptanedioate + ATP + UDP-N-acetylmuramoyl-L-alanyl-D-glutamate => ADP + H+ + Phosphate + UDP-N-acetylmuramoyl-L-alanyl-D-gamma-glutamyl-meso-2,6-diaminopimelate  (cytosol)
   Genes: WP_033318078.1 or WP_033318170.1 or WP_033325013.1

100. Alpha-D-glucose cytidylyltransferase, EC 2.7.7.33
   CTP + D-Glucose 1-phosphate + H+ <=> Diphosphate + CDP-glucose  (cytosol)
   Genes: WP_033318811.1

101. CDP glucose 4 6 dehydratase, EC 4.2.1.45
   CDP-glucose => H2O + CDP-4-dehydro-6-deoxy-D-glucose  (cytosol)

102. CDP 4 dehydro 6 deoxyglucose reductase
   H+ + NADH + CDP-4-dehydro-6-deoxy-D-glucose => H2O + NAD+ + CDP-4-dehydro-3-6-dideoxy-D-glucose  (cytosol)

103. CDP abequose synthase
   H+ + NADH + CDP-4-dehydro-3-6-dideoxy-D-glucose => NAD+ + CDP-abequose  (cytosol)

104. Abequosyl transferase
   CDP-abequose + Undecaprenyl diphosphate galactose-rhamnose-mannose => CDP + H+ + Undecaprenyl diphosphate galactose-rhamnose-mannose-abequose  (cytosol)

105. O-antigen Acetyl-Transferase
   Acetyl-CoA + Undecaprenyl diphosphate galactose-rhamnose-mannose-abequose => CoA + Undecaprenyl diphosphate galactose-rhamnose-mannose-abequose-acetyl  (cytosol)

106. Glucose-1-phosphate thymidylyltransferase, EC 2.7.7.24
   DTTP + D-Glucose 1-phosphate + H+ => DTDPglucose + Diphosphate  (cytosol)
   Genes: WP_033318811.1

107. DTDPglucose 4,6-dehydratase, EC 4.2.1.46
   DTDPglucose => DTDP-4-dehydro-6-deoxy-D-glucose + H2O  (cytosol)
   Genes: WP_033317859.1 or WP_033324663.1

108. DTDP-4-dehydrorhamnose 3,5-epimerase, EC 5.1.3.13
   DTDP-4-dehydro-6-deoxy-D-glucose => DTDP-4-dehydro-6-deoxy-L-mannose  (cytosol)
   Genes: WP_033318816.1 or WP_078492099.1

109. DTDP-4-dehydrorhamnose reductase, EC 1.1.1.133
   DTDP-4-dehydro-6-deoxy-L-mannose + H+ + NADPH => DTDP-L-rhamnose + NADP+  (cytosol)

110. Rhamnosyl transferase
   DTDP-L-rhamnose + Undecaprenyl diphosphate galactose => DTDP + H+ + Undecaprenyl diphosphate galactose-rhamnose  (cytosol)

111. Mannosyl transferase
   GDP-D-mannose + Undecaprenyl diphosphate galactose-rhamnose => GDP + H+ + Undecaprenyl diphosphate galactose-rhamnose-mannose  (cytosol)

112. UTP-glucose-1-phosphate uridylyltransferase (irreversible), EC 2.7.7.9
   D-Glucose 1-phosphate + H+ + UTP => Diphosphate + UDPglucose  (cytosol)
   Genes: WP_033324665.1 or WP_033328871.1

113. UDPglucose 6-dehydrogenase, EC 1.1.1.22
   H2O + 2 NAD+ + UDPglucose => 3 H+ + 2 NADH + UDP-D-glucuronate  (cytosol)
   Genes: WP_033318801.1 or WP_033325837.1 or WP_033326639.1

114. Glutamine-fructose-6-phosphate transaminase, EC 2.6.1.16
   D-Fructose 6-phosphate + L-Glutamine => D-Glucosamine 6-phosphate + L-Glutamate  (cytosol)
   Genes: WP_033318712.1 or WP_033321605.1 or WP_033322805.1 or WP_033322880.1

115. Phosphoglucosamine mutase, EC 5.4.2.10
   D-Glucosamine 1-phosphate <=> D-Glucosamine 6-phosphate  (cytosol)

116. Glutamate racemase, EC 5.1.1.3
   D-Glutamate <=> L-Glutamate  (cytosol)
   Genes: WP_033318552.1

117. Murein D,D-carboxypeptidase (murein5p3p) (periplasm), EC 3.4.16.4
   H2O + Two linked disacharide pentapeptide and tripeptide murein units (uncrosslinked, middle of chain) => D-Alanine + Two linked disacharide tetrapeptide and tripeptide murein units (uncrosslinked, middle of chain)  (extracellular space)
   Genes: WP_033320388.1

118. Myo-inositol 1-phosphatase, EC 3.1.3.25
   H2O + 1D-myo-Inositol 1-phosphate => Myo-Inositol + Phosphate  (cytosol)
   Genes: WP_033318950.1 or WP_033320022.1 or WP_033320317.1

119. Undecaprenyl-diphosphatase
   H2O + Undecaprenyl diphosphate => H+ + Phosphate + Undecaprenyl phosphate  (cytosol)
   Genes: WP_033327026.1 or WP_033328605.1

120. Undecaprenol-phosphate galactosephosphotransferase
   2 H+ + Undecaprenyl phosphate + UDPgalactose => UMP + Undecaprenyl diphosphate galactose  (cytosol)

121. GDP-mannose phyrophosphatase, EC 3.6.1.21
   GDP-D-mannose + H2O => GMP + 2 H+ + D-Mannose 1-phosphate  (cytosol)
   Genes: WP_033318246.1

122. Mannose-1-phosphate guanylyltransferase (GDP), EC 2.7.7.22
   GDP + H+ + D-Mannose 1-phosphate => GDP-D-mannose + Phosphate  (cytosol)
   Genes: WP_033324683.1 or WP_033326665.1